Heme biosynthesis in Cnuibacter physcomitrellae XAT

Genome GCF_002096055.1 (Actinomycetota); 10 of 14 orthologous groups present.

- GlnS, Glutamyl-tRNA synthetase (COG0008; EC 6.1.1.17): B5808_RS12310 (WP_085020058.1, 506 aa)
- HemA, Glutamyl-tRNA reductase (COG0373; EC 1.2.1.70): B5808_RS01265 (WP_085017824.1, 452 aa)
- HemL, Glutamate-1-semialdehyde aminotransferase (COG0001; EC 5.4.3.8): B5808_RS01425 (WP_085017851.1, 451 aa)
- HemB, Delta-aminolevulinic acid dehydratase (porphobilinogen synthase) (COG0113; EC 4.2.1.24): B5808_RS01420 (WP_085017850.1, 333 aa)
- HemC, Porphobilinogen deaminase (COG0181; EC 2.5.1.61): B5808_RS01340 (WP_085017837.1, 324 aa)
- HemD, Uroporphyrinogen-III synthase (COG1587; EC 4.2.1.75): B5808_RS01345 (WP_085021260.1, 270 aa)
- HemE, Uroporphyrinogen-III decarboxylase (COG0407; EC 4.1.1.37): B5808_RS01270 (WP_085017825.1, 383 aa)
- HemN, Coproporphyrinogen III oxidase, SAM-dependent (COG0635; EC 1.3.98.3): B5808_RS06725 (WP_085019079.1, 406 aa)
- HemY, Protoporphyrinogen IX oxidase (COG1232; EC 1.3.3.4): B5808_RS01275 (WP_085017826.1, 509 aa)
- HemH, Protoheme ferro-lyase (ferrochelatase) (COG0276; EC 4.99.1.1): B5808_RS01335 (WP_085017836.1, 400 aa)
Not found in this genome: HemF (COG0408), FldA (COG0716), HemJ (COG1981), CysG2 (COG1648)
